Organism: Zea mays
Source: PlantRegMap
Method: promoter motif matches that lie in conserved elements or pass the FunTFBS conservation filter

Targets with a functional binding site (FunTFBS) (7):
AC202974.3_FG004, GRMZM2G115398, GRMZM2G172204, GRMZM2G173654, GRMZM2G090043, AC196465.3_FG002, GRMZM2G340282

Targets with a motif in a conserved element (10):
GRMZM2G347314, AC209987.4_FG002, GRMZM5G876973, AC215290.3_FG002, GRMZM2G475994, AC185655.3_FG004, GRMZM2G118441, GRMZM2G178998, GRMZM2G110295, GRMZM2G070239

Regulon: GRMZM2G139688 targets
Family: MYB
